# Thiamine metabolism - Lelliottia amnigena
KEGG pathway laz00730
Organism: Lelliottia amnigena (Prokaryotes > Bacteria > Enterobacteria > Lelliottia)
Derived from the reference map by orthology, which does not show that the pathway is active here.
Class: Metabolism > Metabolism of cofactors and vitamins

[Thiamine biosynthesis, prokaryotes, AIR (+ DXP/tyrosine) => TMP/TPP (module M00127, complete in this genome)]
Step 1: Sulfur-carrier protein => Adenylyl-[sulfur-carrier protein]. Sulfur-carrier protein + ATP <=> Adenylyl-[sulfur-carrier protein] + Diphosphate (R07459, EC 2.7.7.73). Catalysed by sulfur carrier protein ThiS adenylyltransferase: A8A57_01235.
Step 2: Adenylyl-[sulfur-carrier protein] => Thiocarboxy-[sulfur-carrier protein]. [Enzyme]-S-sulfanylcysteine + Adenylyl-[sulfur-carrier protein] + Reduced acceptor <=> AMP + Thiocarboxy-[sulfur-carrier protein] + [Enzyme]-cysteine + Acceptor (R07461, EC 2.8.1.4). Catalysed by tRNA uracil 4-sulfurtransferase: A8A57_04730.
Step 3: New starting compound: L-Tyrosine => Iminoglycine. L-Tyrosine + S-Adenosyl-L-methionine + Reduced acceptor <=> Iminoglycine + 4-Cresol + 5'-Deoxyadenosine + L-Methionine + Acceptor (R10246, EC 4.1.99.19). Catalysed by 2-iminoacetate synthase: A8A57_01220.
Step 4: 1-Deoxy-D-xylulose 5-phosphate + Iminoglycine + Thiocarboxy-[sulfur-carrier protein] => 2-[(2R,5Z)-2-Carboxy-4-methylthiazol-5(2H)-ylidene]ethyl phosphate. 1-Deoxy-D-xylulose 5-phosphate + Iminoglycine + Thiocarboxy-[sulfur-carrier protein] <=> 2-[(2R,5Z)-2-Carboxy-4-methylthiazol-5(2H)-ylidene]ethyl phosphate + Sulfur-carrier protein + 2 H2O (R10247, EC 2.8.1.10). Catalysed by thiazole synthase: A8A57_01225.
Step 5: 2-[(2R,5Z)-2-Carboxy-4-methylthiazol-5(2H)-ylidene]ethyl phosphate => 2-(2-Carboxy-4-methylthiazol-5-yl)ethyl phosphate. Reaction R09977. No gene is listed for this step.
Step 6: New starting compound: Aminoimidazole ribotide => 4-Amino-2-methyl-5-(phosphooxymethyl)pyrimidine. Aminoimidazole ribotide + S-Adenosyl-L-methionine <=> 4-Amino-2-methyl-5-(phosphooxymethyl)pyrimidine + 5'-Deoxyadenosine + L-Methionine + Formate + CO (R03472, EC 4.1.99.17). Catalysed by phosphomethylpyrimidine synthase: A8A57_01245.
Step 7: 4-Amino-2-methyl-5-(phosphooxymethyl)pyrimidine => 4-Amino-5-hydroxymethyl-2-methylpyrimidine diphosphate. ATP + 4-Amino-2-methyl-5-(phosphooxymethyl)pyrimidine <=> ADP + 4-Amino-5-hydroxymethyl-2-methylpyrimidine diphosphate (R04509, EC 2.7.4.7). Catalysed by hydroxymethylpyrimidine/phosphomethylpyrimidine kinase: A8A57_14095.
Step 8: 4-Amino-5-hydroxymethyl-2-methylpyrimidine diphosphate + 2-(2-Carboxy-4-methylthiazol-5-yl)ethyl phosphate => Thiamin monophosphate. 4-Amino-5-hydroxymethyl-2-methylpyrimidine diphosphate + 2-(2-Carboxy-4-methylthiazol-5-yl)ethyl phosphate <=> Thiamin monophosphate + Diphosphate + CO2 (R10712, EC 2.5.1.3). Catalysed by thiamine-phosphate pyrophosphorylase: A8A57_01240.
Step 9: Thiamin monophosphate => Thiamin diphosphate. ATP + Thiamin monophosphate <=> ADP + Thiamin diphosphate (R00617, EC 2.7.4.16). Catalysed by thiamine-monophosphate kinase: A8A57_04705.

[Thiamine salvage pathway, HMP/HET => TMP (module M00899, complete in this genome)]
Step 1: 5-(2-Hydroxyethyl)-4-methylthiazole => 4-Methyl-5-(2-phosphooxyethyl)thiazole. ATP + 5-(2-Hydroxyethyl)-4-methylthiazole <=> ADP + 4-Methyl-5-(2-phosphooxyethyl)thiazole (R04448, EC 2.7.1.50). Catalysed by hydroxyethylthiazole kinase: A8A57_14100.
Step 2: New starting compound: 4-Amino-5-hydroxymethyl-2-methylpyrimidine => 4-Amino-2-methyl-5-(phosphooxymethyl)pyrimidine. ATP + 4-Amino-5-hydroxymethyl-2-methylpyrimidine <=> ADP + 4-Amino-2-methyl-5-(phosphooxymethyl)pyrimidine (R03471, EC 2.7.1.49). Catalysed by hydroxymethylpyrimidine/phosphomethylpyrimidine kinase: A8A57_14095.
Step 3: 4-Amino-2-methyl-5-(phosphooxymethyl)pyrimidine => 4-Amino-5-hydroxymethyl-2-methylpyrimidine diphosphate. Reaction R04509 (A8A57_14095), as in step 7 of module M00127.
Step 4: 4-Amino-5-hydroxymethyl-2-methylpyrimidine diphosphate + 4-Methyl-5-(2-phosphooxyethyl)thiazole => Thiamin monophosphate. 4-Amino-5-hydroxymethyl-2-methylpyrimidine diphosphate + 4-Methyl-5-(2-phosphooxyethyl)thiazole <=> Diphosphate + Thiamin monophosphate (R03223, EC 2.5.1.3). Catalysed by thiamine-phosphate pyrophosphorylase: A8A57_01240.

[Further reactions]
Thiamin monophosphate => Thiamine. Thiamin monophosphate + H2O <=> Thiamine + Orthophosphate (R02135, EC 3.1.3.1, 3.1.3.100). Catalysed by alkaline phosphatase: A8A57_04525; ribosome biogenesis GTPase / thiamine phosphate phosphatase: A8A57_02010.
Thiamin diphosphate => Thiamin monophosphate. Thiamin diphosphate + H2O <=> Thiamin monophosphate + Orthophosphate (R00615, EC 3.6.1.-). Catalysed by ribosome biogenesis GTPase / thiamine phosphate phosphatase: A8A57_02010.
Thiamin diphosphate => Thiamin triphosphate. Thiamin diphosphate + ADP <=> Thiamin triphosphate + AMP (R11319, EC 2.7.4.3). Catalysed by adenylate kinase: A8A57_05135.
Thiamine => Thiamin monophosphate. ATP + Thiamine <=> ADP + Thiamin monophosphate (R02134, EC 2.7.1.89). Catalysed by thiamine kinase: A8A57_08490.
D-Glyceraldehyde 3-phosphate + Pyruvate => 1-Deoxy-D-xylulose 5-phosphate. Pyruvate + D-Glyceraldehyde 3-phosphate <=> 1-Deoxy-D-xylulose 5-phosphate + CO2 (R05636, EC 2.2.1.7). Catalysed by 1-deoxy-D-xylulose-5-phosphate synthase: A8A57_04715.
[Enzyme]-cysteine + L-Cysteine => [Enzyme]-S-sulfanylcysteine. [Enzyme]-cysteine + L-Cysteine <=> [Enzyme]-S-sulfanylcysteine + L-Alanine (R07460, EC 2.8.1.7). Catalysed by cysteine desulfurase: A8A57_15630.

[Modules complete in this genome]
Thiamine biosynthesis, prokaryotes, AIR (+ DXP/tyrosine) => TMP/TPP (M00127)
Thiamine salvage pathway, HMP/HET => TMP (M00899)
